A KEGG organism pathway
Organism: Rothia aeria (Prokaryotes > Bacteria > Actinomycetota > Rothia)
The steps and any description are KEGG's general ones. This genome's genes are matched to them by orthology.

## Reactions
* beta-Alanine <=> 3-Oxopropanoate. beta-Alanine + 2-Oxoglutarate <=> 3-Oxopropanoate + L-Glutamate (R00908, EC 2.6.1.19). Catalysed by 4-aminobutyrate aminotransferase / (S)-3-amino-2-methylpropionate transaminase / 5-aminovalerate transaminase: RA11412_1819.
* beta-Alanine => Pantothenate. ATP + (R)-Pantoate + beta-Alanine <=> AMP + Diphosphate + Pantothenate (R02473, EC 6.3.2.1). Catalysed by pantoate--beta-alanine ligase: RA11412_0715.

This pathway is beta-Alanine metabolism - Rothia aeria.
KEGG pathway raj00410
Class: Metabolism > Metabolism of other amino acids
